Pathway: Fructose and mannose metabolism - Hoeflea sp. IMCC20628
KEGG pathway hoe00051
Organism: Hoeflea sp. IMCC20628 (Prokaryotes > Bacteria > Alphaproteobacteria > Hoeflea)
Derived from the reference map by orthology, which does not show that the pathway is active here.
Class: Metabolism > Carbohydrate metabolism

GDP-L-Fuc biosynthesis, GDP-Man => GDP-L-Fuc (module M01016, complete in this genome)
Step 1: GDP-mannose => GDP-4-dehydro-6-deoxy-D-mannose. GDP-mannose <=> GDP-4-dehydro-6-deoxy-D-mannose + H2O (R00888, EC 4.2.1.47). Catalysed by GDPmannose 4,6-dehydratase: IMCC20628_03731.
Step 2: GDP-4-dehydro-6-deoxy-D-mannose => GDP-L-fucose. GDP-L-fucose + NADP+ <=> GDP-4-dehydro-6-deoxy-D-mannose + NADPH + H+ (R05692, EC 1.1.1.271). Catalysed by GDP-L-fucose synthase: IMCC20628_03732.

Further reactions
D-Mannose 6-phosphate <=> D-Mannose 1-phosphate (R01818, EC 5.4.2.8). Catalysed by phosphomannomutase: IMCC20628_04037.
D-Fructose => D-Fructose 6-phosphate. ATP + D-Fructose <=> ADP + D-Fructose 6-phosphate (R00760, EC 2.7.1.4). Catalysed by fructokinase: IMCC20628_03665.
D-Fructose 6-phosphate => D-Fructose 1,6-bisphosphate. ATP + D-Fructose 6-phosphate <=> ADP + D-Fructose 1,6-bisphosphate (R00756, EC 2.7.1.11). Catalysed by 6-phosphofructokinase 2: IMCC20628_01466.
D-Fructose 1,6-bisphosphate => D-Fructose 6-phosphate. D-Fructose 1,6-bisphosphate + H2O <=> D-Fructose 6-phosphate + Orthophosphate (R00762, EC 3.1.3.11). Catalysed by fructose-1,6-bisphosphatase I: IMCC20628_02926; fructose-1,6-bisphosphatase II / sedoheptulose-1,7-bisphosphatase: IMCC20628_01812.
D-Fructose 1,6-bisphosphate <=> D-Glyceraldehyde 3-phosphate. D-Fructose 1,6-bisphosphate <=> Glycerone phosphate + D-Glyceraldehyde 3-phosphate (R01068, EC 4.1.2.13). Catalysed by fructose-bisphosphate aldolase, class I: IMCC20628_00413; fructose-bisphosphate aldolase, class II: IMCC20628_01495.
D-Glyceraldehyde 3-phosphate <=> Glycerone phosphate (R01015, EC 5.3.1.1). Catalysed by triosephosphate isomerase (TIM): IMCC20628_02105.
D-Fructose 1-phosphate <=> Glycerone phosphate + D-Glyceraldehyde (R02568, EC 4.1.2.13). Catalysed by fructose-bisphosphate aldolase, class I: IMCC20628_00413; fructose-bisphosphate aldolase, class II: IMCC20628_01495.
D-Mannose => D-Mannose 6-phosphate. Protein N(pi)-phospho-L-histidine + D-Mannose <=> Protein histidine + D-Mannose 6-phosphate (R02630, EC 2.7.1.191). Catalysed by mannose PTS system EIIA component: IMCC20628_04196.
2-(alpha-D-Mannosyl)-3-phosphoglycerate => 2-O-(alpha-D-Mannosyl)-D-glycerate. 2-(alpha-D-Mannosyl)-3-phosphoglycerate + H2O <=> 2-O-(alpha-D-Mannosyl)-D-glycerate + Orthophosphate (R05790, EC 3.1.3.70). Catalysed by mannosyl-3-phosphoglycerate phosphatase: IMCC20628_00210.
2-Dehydro-3-deoxy-L-rhamnonate => 2,4-Diketo-3-deoxy-L-fuconate. 2-Dehydro-3-deoxy-L-rhamnonate + NAD+ <=> 2,4-Diketo-3-deoxy-L-fuconate + NADH + H+ (R11339, EC 1.1.1.401). Catalysed by 2-dehydro-3-deoxy-L-rhamnonate dehydrogenase (NAD+): IMCC20628_00090.
2,4-Diketo-3-deoxy-L-fuconate => (S)-Lactate. 2,4-Diketo-3-deoxy-L-fuconate + H2O <=> (S)-Lactate + Pyruvate (R10691, EC 3.7.1.26). Catalysed by 2,4-didehydro-3-deoxy-L-rhamnonate hydrolase: IMCC20628_00513.
D-Sorbitol <=> D-Fructose. D-Sorbitol + NAD+ <=> D-Fructose + NADH + H+ (R00875, EC 1.1.1.-). Catalysed by galactitol 2-dehydrogenase / sorbitol dehydrogenase: IMCC20628_00250.
alpha-D-Glucose <=> D-Fructose (R00878, EC 5.3.1.5). Catalysed by xylose isomerase: IMCC20628_00285, IMCC20628_00968.
L-Fucose => L-Fucono-1,5-lactone. L-Fucose + NAD+ <=> L-Fucono-1,5-lactone + NADH + H+ (R08926, EC 1.1.1.122). Catalysed by D-threo-aldose 1-dehydrogenase: IMCC20628_03728.
2-Dehydro-3-deoxy-L-fuconate => 2,4-Diketo-3-deoxy-L-fuconate. 2-Dehydro-3-deoxy-L-fuconate + NAD+ <=> 2,4-Diketo-3-deoxy-L-fuconate + NADH + H+ (R10690, EC 1.1.1.434). Catalysed by 2-dehydro-3-deoxy-L-fuconate 4-dehydrogenase: IMCC20628_00512.
alpha-L-Fucopyranose <=> beta-L-Fucopyranose (R10764, EC 5.1.3.29). Catalysed by L-fucose mutarotase: IMCC20628_03729.
Mannitol <=> D-Fructose. Mannitol + NAD+ <=> D-Fructose + NADH + H+ (R00868, EC 1.1.1.67). Catalysed by mannitol 2-dehydrogenase: IMCC20628_00249.

Modules complete in this genome
GDP-L-Fuc biosynthesis, GDP-Man => GDP-L-Fuc (M01016)
